# RNA polymerase - Shewanella denitrificans
KEGG pathway sdn03020
Organism: Shewanella denitrificans (Prokaryotes > Bacteria > other Gammaproteobacteria > Shewanella)
Genes are placed on KEGG's reference pathway by orthology. The organism may not use every step.
Class: Genetic Information Processing > Transcription

[Genes]
* Sden_0163: DNA-directed RNA polymerase, beta subunit [K03043; EC 2.7.7.6]
* Sden_0164: DNA-directed RNA polymerase, subunit beta-prime [K03046; EC 2.7.7.6]
* Sden_0195: DNA-directed RNA polymerase, alpha subunit [K03040; EC 2.7.7.6]
* Sden_3434: DNA-directed RNA polymerase, omega subunit [K03060; EC 2.7.7.6]
